Phosphatidylglycerol biosynthesis in Clonorchis sinensis

Class: Phospholipid metabolism. Proteins placed by automatic annotation (unreviewed entries).

Sub-pathway: phosphatidylglycerol from CDP-diacylglycerol
Step 1 of 2: CDP-diacylglycerol--glycerol-3-phosphate 1-phosphatidyltransferase (EC 2.7.8.5). Genes: CLF_107856 (G7YH96), CSKR_113428 (A0A419PTB9)
  a CDP-1,2-diacyl-sn-glycerol + sn-glycerol 3-phosphate = a 1,2-diacyl-sn-glycero-3-phospho-(1'-sn-glycero-3'-phosphate) + CMP + H(+) [RHEA:12593]

Not placed at a step:
Other members. Genes: CSKR_113427 (A0A8T1M1C6)
